# beta-Lactam resistance - Candidatus Xiphinematobacter sp. Idaho Grape
KEGG pathway xii01501
Organism: Candidatus Xiphinematobacter sp. Idaho Grape (Prokaryotes > Bacteria > Verrucomicrobiota > Xiphinematobacter)
The steps and any description are KEGG's general ones. This genome's genes are matched to them by orthology.
Class: Human Diseases > Drug resistance: antimicrobial

[Interactions and regulation (reference wiring, genes placed by orthology)]
  beta-Lactam antibiotics inhibits spoVD_2, spoVD_1 and tolC.

[Genes]
  tolC (AMD24_00114): Outer membrane protein TolC precursor [K12340]
  spoVD_2 (AMD24_00637): Stage V sporulation protein D [K05515; EC 3.4.16.4]
  spoVD_1 (AMD24_00347): Stage V sporulation protein D [K03587; EC 3.4.16.4]
